L-valine biosynthesis in Pseudidiomarina taiwanensis

Class: Amino-acid biosynthesis. Proteins placed by automatic annotation (unreviewed entries).

Sub-pathway: L-valine from pyruvate
Step 4 of 4: branched-chain-amino-acid transaminase (EC 2.6.1.42). Genes: CWI83_08245 (A0A432ZEL4)
  L-leucine + 2-oxoglutarate = 4-methyl-2-oxopentanoate + L-glutamate [RHEA:18321]
  L-valine + 2-oxoglutarate = 3-methyl-2-oxobutanoate + L-glutamate [RHEA:24813]
  L-isoleucine + 2-oxoglutarate = (S)-3-methyl-2-oxopentanoate + L-glutamate [RHEA:24801]
